L-serine biosynthesis in Pseudomonas abyssi

Class: Amino-acid biosynthesis. Proteins placed by automatic annotation (unreviewed entries).

Sub-pathway: L-serine from 3-phospho-D-glycerate
Step 1 of 3: phosphoglycerate dehydrogenase (EC 1.1.1.95); 2-oxoglutarate reductase (EC 1.1.1.399). Genes: CNQ84_04925 (A0A2A3MK10)
  (2R)-3-phosphoglycerate + NAD(+) = 3-phosphooxypyruvate + NADH + H(+) [RHEA:12641]
  (R)-2-hydroxyglutarate + NAD(+) = 2-oxoglutarate + NADH + H(+) [RHEA:49612]
Step 2 of 3: phosphoserine transaminase (EC 2.6.1.52). Genes: serC (CNQ84_07050, A0A2A3MJ66), serC (ASB58_09600, A0A395R5C3)
  O-phospho-L-serine + 2-oxoglutarate = 3-phosphooxypyruvate + L-glutamate [RHEA:14329]
  4-(phosphooxy)-L-threonine + 2-oxoglutarate = (R)-3-hydroxy-2-oxo-4-phosphooxybutanoate + L-glutamate [RHEA:16573]
Step 3 of 3: phosphoserine phosphatase (EC 3.1.3.3). Genes: ASB58_02450 (A0A395R8Z1)
  O-phospho-L-serine + H2O = L-serine + phosphate [RHEA:21208]
  O-phospho-D-serine + H2O = D-serine + phosphate [RHEA:24873]
Step 3 of 3: phosphoserine phosphatase (EC 3.1.3.3). Genes: serB (CNQ84_02855, A0A2A3MKY0)
  O-phospho-D-serine + H2O = D-serine + phosphate [RHEA:24873]
  O-phospho-L-serine + H2O = L-serine + phosphate [RHEA:21208]

Not placed at a step:
Other members. Genes: ASB58_00415 (A0ACD6B3Y9)
